10-trans-heptadecenoyl-CoA degradation (reductase-dependent, yeast) in Roseitalea porphyridii
Subsystem of Roseitalea-porphyridii (paromita98/RECONSTRUCTION-OF-GENOME-SCALE-METABOLIC-MODEL), a genome-scale metabolic model of Roseitalea porphyridii. It holds 29 reactions and 3 genes.

- CoA + 3-Oxoadipyl-CoA -> Acetyl-CoA + Succinyl-CoA in the cytosol. Succinyl-CoA:acetyl-CoA C-acyltransferase (EC 2.3.1.9, 2.3.1.16), no gene assigned.
- Acetyl-CoA + Propionyl-CoA <-> CoA + 2-Methylacetoacetyl-CoA in the cytosol. acetyl-CoA:propanoyl-CoA 2-C-acetyltransferase (EC 2.3.1.9, 2.3.1.16), no gene assigned.
- Acetyl-CoA + Butyryl-CoA <-> CoA + 3-Oxohexanoyl-CoA in the cytosol. butanoyl-CoA:acetyl-CoA C-butanoyltransferase (EC 2.3.1.9, 2.3.1.16), no gene assigned.
- Acetyl-CoA + Octanoyl-CoA <-> CoA + 3-Oxodecanoyl-CoA in the cytosol. Octanoyl-CoA:acetyl-CoA C-acyltransferase (EC 2.3.1.9, 2.3.1.16), no gene assigned.
- Acetyl-CoA + Myristoyl-CoA <-> CoA + 3-Oxopalmitoyl-CoA in the cytosol. myristoyl-CoA:acetylCoA C-myristoyltransferase (EC 2.3.1.9, 2.3.1.16), no gene assigned.
- Acetyl-CoA + Decanoyl-CoA <-> CoA + 3-Oxododecanoyl-CoA in the cytosol. Decanoyl-CoA:acetyl-CoA C-acyltransferase (EC 2.3.1.9, 2.3.1.16), no gene assigned.
- Acetyl-CoA + Hexanoyl-CoA <-> CoA + 3-Oxooctanoyl-CoA in the cytosol. Hexanoyl-CoA:acetyl-CoA C-acyltransferase (EC 2.3.1.9, 2.3.1.16), no gene assigned.
- CoA + Benzoyl acetyl-CoA <-> H+ + Acetyl-CoA + Benzoyl-CoA in the cytosol. rxn03796 (EC 2.3.1.9, 2.3.1.16), no gene assigned.
- Acetyl-CoA + Acyl-CoA <-> CoA + 3-Oxoacyl-CoA in the cytosol. Acyl-CoA:acetyl-CoA C-acyltransferase (EC 2.3.1.9, 2.3.1.16), no gene assigned.
- Acetyl-CoA + Lauroyl-CoA <-> CoA + 3-Oxotetradecanoyl-CoA in the cytosol. Lauroyl-CoA:acetyl-CoA C-acyltransferase (EC 2.3.1.9, 2.3.1.16), no gene assigned.
- Acetyl-CoA + OPC6-CoA <-> CoA + 3-Oxo-OPC8-CoA in the cytosol. rxn07681 (EC 2.3.1.9, 2.3.1.16), no gene assigned.
- Acetyl-CoA + OPC4-CoA <-> CoA + 3-Oxo-OPC6-CoA in the cytosol. rxn07685 (EC 2.3.1.9, 2.3.1.16), no gene assigned.
- Acetyl-CoA + (+)-7-Isojasmonic acid CoA <-> CoA + 3-Oxo-OPC4-CoA in the cytosol. rxn07689 (EC 2.3.1.9, 2.3.1.16), no gene assigned.
- Acetyl-CoA + (4Z,7Z,10Z,13Z,16Z,19Z)-Docosahexaenoyl-CoA <-> CoA + (6Z,9Z,12Z,15Z,18Z,21Z)-3-Oxotetracosahexa-6,9,12,15,18,21-enoyl-CoA in the cytosol. rxn07727 (EC 2.3.1.9, 2.3.1.16), no gene assigned.
- Acetyl-CoA + (4Z,7Z,10Z,13Z,16Z)-Docosapentaenoyl-CoA <-> CoA + (6Z,9Z,12Z,15Z,18Z)-3-Oxotetracosapenta-6,9,12,15,18-enoyl-CoA in the cytosol. rxn07743 (EC 2.3.1.9, 2.3.1.16), no gene assigned.
- CoA + 7-Methyl-3-oxo-6-octenoyl-CoA <-> Acetyl-CoA + 5-Methylhex-4-enoyl-CoA in the cytosol. 7-methyl-3-oxo-6-octenoyl-CoA:acetyl-CoA C-acyltransferase (EC 2.3.1.9, 2.3.1.16), no gene assigned.
- CoA + 5-Methyl-3-oxo-4-hexenoyl-CoA <-> H+ + Acetyl-CoA + Dimethylacryloyl-CoA in the cytosol. 3-methylcrotonyl-CoA:acetyl-CoA C-acyltransferase (EC 2.3.1.9, 2.3.1.16), no gene assigned.
- (3Z)-Dodecenoyl-CoA <-> H+ + (2E)-Dodecenoyl-CoA in the cytosol. 3-cis-Dodecenoyl-CoA delta3-cis-delta2-trans-isomerase (EC 5.3.3.8), encoded by NZ_CP036532_1_2273782_2271833 or NZ_CP036532_1_379266_381437.
- cis,cis-3,6-Dodecadienoyl-CoA <-> trans,cis-Lauro-2,6-dienoyl-CoA in the cytosol. cis,cis-3,6-Dodecadienoyl-CoA delta3-cis-delta2-trans-isomerase (EC 5.3.3.8), encoded by NZ_CP036532_1_2273782_2271833 or NZ_CP036532_1_379266_381437.
- CoA + 3alpha,7alpha-Dihydroxy-5beta-24-oxocholestanoyl-CoA -> Propionyl-CoA + Chenodeoxyglycocholoyl-CoA in the cytosol. acetyl-CoA C-acyltransferase, putative / 3-ketoacyl-CoA thiolase, putative (EC 2.3.1.9, 2.3.1.16), no gene assigned.
- Hexadecenoyl-CoA -> H+ + (2E)-Hexadecenoyl-CoA in the cytosol. hexadecenoyl-coa cis-trans isomerization (EC 5.3.3.8), encoded by NZ_CP036532_1_2273782_2271833 or NZ_CP036532_1_379266_381437.
- CoA + 3-Oxostearoyl-CoA -> H+ + Acetyl-CoA + Palmitoyl-CoA in the cytosol. 3-ketoacyl-CoA thiolase (EC 2.3.1.9, 2.3.1.16), no gene assigned.
- O2 + Palmitoyl-CoA -> H2O2 + (2E)-Hexadecenoyl-CoA in the cytosol. acyl-CoA oxidase (hexadecanoyl-CoA), peroxisomal (EC 1.3.3.6), encoded by NZ_CP036532_1_2388507_2387344.
- Octadecenoyl-CoA -> (2E)-Octadecenoyl-CoA in the cytosol. Octadecenoyl-coa cis-trans isomerization (EC 5.3.3.8), encoded by NZ_CP036532_1_2273782_2271833 or NZ_CP036532_1_379266_381437.
- Tetradecenoyl-CoA -> H+ + (2E)-Tetradecenoyl-CoA in the cytosol. tetradecenoyl-coa cis-trans isomerization (EC 5.3.3.8), encoded by NZ_CP036532_1_2273782_2271833 or NZ_CP036532_1_379266_381437.
- H+ + O2 + strcoa -> H2O2 + (2E)-Octadecenoyl-CoA in the cytosol. acyl-CoA oxidase (octadecanoyl-CoA), peroxisomal (EC 1.3.3.6), encoded by NZ_CP036532_1_2388507_2387344.
- O2 + Myristoyl-CoA -> H2O2 + (2E)-Tetradecenoyl-CoA in the cytosol. acyl-CoA oxidase (EC 1.3.3.6), encoded by NZ_CP036532_1_2388507_2387344.
- O2 + Lauroyl-CoA -> H2O2 + (2E)-Dodecenoyl-CoA in the cytosol. acyl-CoA oxidase (dodecanoyl-CoA), peroxisomal (EC 1.3.3.6), encoded by NZ_CP036532_1_2388507_2387344.
- O2 + Decanoyl-CoA -> H2O2 + (2E)-Decenoyl-CoA in the cytosol. acyl-CoA oxidase (decanoyl-CoA), peroxisomal (EC 1.3.3.6), encoded by NZ_CP036532_1_2388507_2387344.

Genes: NZ_CP036532_1_2273782_2271833, NZ_CP036532_1_379266_381437, NZ_CP036532_1_2388507_2387344